Pyridoxal 5'-phosphate biosynthesis in Streptomyces thermolilacinus SPC6

Class: Cofactor biosynthesis. Proteins placed by automatic annotation (unreviewed entries).

Member: pyridoxal 5'-phosphate synthase (glutamine hydrolyzing) (EC 4.3.3.6). Genes: pdxS (J116_024025, A0A1D3DXK3)
  aldehydo-D-ribose 5-phosphate + D-glyceraldehyde 3-phosphate + L-glutamine = pyridoxal 5'-phosphate + L-glutamate + phosphate + 3 H2O + H(+) [RHEA:31507]
Member: pyridoxal 5'-phosphate synthase (glutamine hydrolyzing) (EC 4.3.3.6); glutaminase (EC 3.5.1.2). Genes: pdxT (J116_024030, A0A1D3DXK2)
  aldehydo-D-ribose 5-phosphate + D-glyceraldehyde 3-phosphate + L-glutamine = pyridoxal 5'-phosphate + L-glutamate + phosphate + 3 H2O + H(+) [RHEA:31507]
  L-glutamine + H2O = L-glutamate + NH4(+) [RHEA:15889]
